Organism: Prunus avium
Source: SweetcherryCyc enzyme list, placed on PMN pathways by enzyme name (computationally predicted pathway/genome database)

Reactions in order:
1. L-aspartate + dioxygen => H+ + 2-iminosuccinate + hydrogen peroxide (EC 1.4.3.16)
   enzyme: L-aspartate oxidase, encoded by PAV_SC0000009.1_G410.1.MK
2. 2-iminosuccinate + glycerone phosphate => quinolinate + 2 H2O + phosphate (EC 2.5.1.72)
   enzyme: quinolinate synthase, encoded by PAV_SC0006018.1_G080.1.MK
3. 5-phospho-α-D-ribose 1-diphosphate + quinolinate + 2 H+ => β-nicotinate D-ribonucleotide + diphosphate + CO2 (EC 2.4.2.19)
   enzyme: quinolinate phosphoribosyltransferase (decarboxylating), encoded by PAV_SC0001181.1_G1010.1.MK
4. β-nicotinate D-ribonucleotide + ATP + H+ => nicotinate adenine dinucleotide + diphosphate (EC 2.7.7.18)
   enzyme: nicotinate-mononucleotide adenylyltransferase, encoded by PAV_SC0001081.1_G040.1.MK, PAV_SC0001110.1_G090.1.MK
5. ammonium + ATP + nicotinate adenine dinucleotide => H+ + AMP + diphosphate + NAD+ (EC 6.3.1.5)
   no enzyme is linked to this step in the database
6. ATP + nicotinate adenine dinucleotide + L-glutamine + H2O => H+ + L-glutamate + AMP + diphosphate + NAD+ (EC 6.3.5.1)
   enzyme: NAD+ synthetase, glutamine dependent, encoded by PAV_SC0000652.1_G170.1.MK, PAV_SC0003054.1_G230.1.MK
   follows step 4

Genes (7): PAV_SC0000009.1_G410.1.MK, PAV_SC0006018.1_G080.1.MK, QPT, PAV_SC0001081.1_G040.1.MK, PAV_SC0001110.1_G090.1.MK, PAV_SC0000652.1_G170.1.MK, PAV_SC0003054.1_G230.1.MK

Pathway name: NAD de novo biosynthesis I (from aspartate)

Identifier: PYRIDNUCSYN-PWY
Synonyms: nicotinamide adenine dinucleotide biosynthesis
Pathway class: NAD Biosynthesis
Evidence in the reference record: experimental

Summary (from the reference record of this pathway):
General background Nicotinamide adenine dinucleotide (NAD) and its phosphorylated derivative, nicotinamide adenine dinucleotide phosphate (NADP) are two of the most important coenzymes in redox reactions in the cell. Generally, NAD is involved in catabolic reactions, while NADP is involved in anabolic reactions. Because of the positive charge on the nitrogen atom in the nicotinamide ring, the oxidized forms of these compounds are often depicted as NAD+ and NADP+, respectively. Most oxidation reactions in cells are accomplished by the removal of hydrogen atoms. In reactions where NAD or NADP participate, two hydrogen atoms are typically removed from the substrate. During the reduction of NAD+ (or NADP+) the molecule acquires two electrons and one proton, while the second proton is released into the medium. Thus a typical reaction involving NAD is in the form: NAD+ + 2H -> NADH + H+ Additional roles for NAD in the cell have been suggested, including involvement in transcriptional regulation, longevity, and age-associated diseases. In yeast, it has been shown that NAD affects longevity and transcriptional silencing through the regulation of the Sir2p family of NAD-dependent deacetylases [PMID 12648681, 14724176]. NAD is synthesized via two major pathway families in both prokaryotic and eukaryotic systems; the de novo pathway, and the salvage pathway. About this pathway As a general rule, most prokaryotes utilize the aspartate de novo pathway, in which the nicotinate moiety of NAD is synthesized from aspartate [PMID 11153263], while in eukaryotes, the de novo pathway starts with tryptophan [PMID 12062417] (NAD de novo biosynthesis II (from tryptophan)). The first attempt to elucidate a procaryotic pathway to NAD was reported by Ortega and Brown in 1960 [PMID 13731310]. They implicated (incorrectly) glycerol and a dicarboxylic acid as precursors in the synthesis of the pyridine ring of NAD in E. coli. Subsequent work by Chandler et al. [PMID 4321550] established that L-aspartate is the dicarboxylic acid precursor. Suzuki et al., in 1973, established that the three carbon precursor is dihydroxyacetone phosphate (DHAP) and not glycerol [PMID 4351074]. In addition, Andreoli et al demonstrated that quinolinate was a key intermediate in this pathway [PMID 14013029]. Eventually it became clear that quinolinate is indeed a precursor, not only in this pathway, but in all known NAD biosynthetic pathways. In plants: In plants current evidence strongly supports the NAD biosynthetic route from L-aspartate. However, the finding of gene homologs encoding enzymes of the early steps in the kynurenine pathway (NAD de novo biosynthesis II (from tryptophan) in the genome sequence of rice (Oryza sativa) does not rule out this pathway in monocotyledones and remains to be further investigated [PMID 16698895] [PMID 14977569]. The genome of the dicotyledonous plant Arabidopsis thaliana contains homologs to all genes that encode enzymatic steps in the corresponding bacterial pathway (this pathway). Many of those homologous sequences are found in cDNA databases [PMID 14593172] which indicates their transcription and functional role as protein encoding genes. The first reaction is the conversion of L-aspartate to iminoaspartate catalyzed by the L-aspartate oxidase (AO). This enzyme has been partially purified from cotton [PMID 6338879]. The cDNA has also been isolated from Arabidopsis thaliana and its molecular function confirmed through functional complementation of L-aspartate oxidase deficient E. coli mutants (nadB-) [PMID 16698895]. It should be pointed out that the catalyzed reaction differs from the enzyme of the same name, assigned to EC 1.4.3.16, which deaminates L-aspartate forming oxaloacetate and NH3. Comparable to the L-aspartate oxidase of Arabidopsis thaliana the quinolinate synthase (QS) of this plant has been identified using a genomic approach. It could be demonstrated that the recombinant protein complemented quinolinate synthase deficient E. coli mutants (nadA-) as well as the embryo-lethal phenotype of the homozygous allele in Arabidopsis [PMID 16698895]. The third reaction in the early steps of NAD biosynthesis from L-aspartate is catalyzed by quinolinate phosphoribosyltransferase (QPRtase) which has been isolated and characterized from different plants [PMID 4422841] [PMID 11198422] [PMID 16698895]. The enzyme catalyzes the formation of nicotinate mononucleotide (NaMN) the first intermediate that is also a component of the NAD recycling cycle [PMID 16714307]. The activity of the last two enzymes of the pathway, nicotinic-acid mononucleotide adenylyltransferase (NaMN-AT) and NAD synthase (NAD-S) has been determined in tobacco. For Arabidopsis thaliana those enzymes have been shown to exist as homologs in the genome, each of them encoded by a single gene [PMID 16698895] [PMID 14977569] but their biochemical function remains to be confirmed.
